A KEGG organism pathway
Organism: Emys orbicularis (European pond turtle) (Eukaryotes > Animals > Reptiles > Testudines)
Derived from the reference map by orthology, which does not show that the pathway is active here.
Only part of this genome's gene assignments is listed here.

Interactions and regulation (reference wiring, genes placed by orthology):
Key: -> activation, -| inhibition, => induced expression, =| repressed expression, --- binding, -+- dissociation, ..> indirect effect, -/- lost interaction, ... state change.
3',5'-Cyclic AMP -> RAPGEF2; 135891736 [PKA]
RAPGEF2 -> HRAS group (HRAS, KRAS, NRAS, RRAS2, RRAS, MRAS, 135885401 [NRAS])
HRAS group -> BRAF; RAF1
RAF1 phosphorylates MAP2K1 and MAP2K2
BRAF phosphorylates MAP2K1 and MAP2K2
135891736 [PKA] phosphorylates RAP1B
RAP1B -> BRAF
Diacylglycerol -> PRKCA/PRKCB/PRKCG; 135891736 [PKA]
PRKCA/PRKCB/PRKCG phosphorylates HRAS group and RAF1
CACNA1A group (CACNA1A, CACNA1B, CACNA1C, CACNA1D, CACNA1E, CACNA1G, CACNA1H, CACNA1S, CACNA2D1, CACNA2D3, CACNG1, CACNG3, CACNG4, CACNG5, CACNG7) is linked to RASGRF1/RASGRF2 and RASGRP1/RASGRP2/RASGRP3 via Calcium cation
RASGRP1/RASGRP2/RASGRP3 -> HRAS group
RASGRF1/RASGRF2 -> HRAS group
LAMTOR3 --- MAP2K1; MAP2K2
MKNK1/MKNK2 phosphorylates ATF4
RPS6KA2 group (RPS6KA2, RPS6KA6, RPS6KA1, RPS6KA3) phosphorylates ATF4
FGF1 group (FGF1, FGF17, FGF3, FGF4, FGF20, FGF5, FGF10, FGF8, FGF18, FGF16, FGF7, FGF22, FGF9, FGF6, FGF23, NGF, BDNF, NTF3, INS, IGF1, IGF2, PDGFA, PDGFC, PDGFD, KITLG, VEGFA, VEGFC, VEGFD, HGF, ANGPT1, ANGPT2, EFNA5, EFNA3, EFNA2) -> EGFR group (EGFR, ERBB2, ERBB3, ERBB4, FGFR1, FGFR2, FGFR3, FGFR4, NTRK1, NTRK2, INSR, IGF1R, PDGFRA, PDGFRB, KIT, FLT1, FLT4, KDR, MET, TEK, EPHA2, RET, 135883545 [FLT1])
GNG12 -> RASA2
RASA2 -| HRAS group
SOS1/SOS2 --- GRB2
SOS1/SOS2 -> HRAS group
GRB2 --- EGFR group
NF1 -| HRAS group
RASA1 -| HRAS group
HSPA8/135892485 [HSPA1_6_8] -| MAPK10/MAPK8/MAPK9
MAPK10/MAPK8/MAPK9 --- CRKL
MAPK10/MAPK8/MAPK9 phosphorylates JUN/FOS
MAPK10/MAPK8/MAPK9 -| NFATC1; NFATC3 (phosphorylation)
PPP3CC group (PPP3CC, PPP3CA, PPP3CB, PPP3R1) dephosphorylates NFATC1 and NFATC3
ELK4 => FOS
RAC1/CDC42/RAC2 -> PAK2
PAK2 phosphorylates MAP3K2/MAP3K3/135873869 [MAP3K3]
PPM1A -| MAP2K3; MAP2K6; MAP2K4 (dephosphorylation)
MAP2K4 --- CRKL; FLNA; ARRB1
MAP2K4 phosphorylates MAPK10/MAPK8/MAPK9
MAP2K6 phosphorylates MAPK14 group (MAPK14, MAPK12, MAPK13, MAPK11)
MAPK14 group phosphorylates ELK4, MAX, MEF2C, MAPKAPK5, MAPKAPK2/MAPKAPK3 and RPS6KA4
RPS6KA4 phosphorylates ATF4
MAPKAPK2/MAPKAPK3 phosphorylates ATF4
MAP2K3 phosphorylates MAPK14 group
MAPK8IP1 --- MAPK10/MAPK8/MAPK9
DUSP8 group (DUSP8, DUSP4, DUSP5, DUSP7, DUSP16) -| MAPK10/MAPK8/MAPK9; MAPK14 group (dephosphorylation)
MECOM -| MAPK10/MAPK8/MAPK9
TGFB2/TGFB3 -> TGFBR1
IL1RAP -> MYD88
MYD88 -> IRAK4
IRAK4 -> TRAF6 (indirect effect)
TRAF6 --- TAB1
TAB1 -> MAP3K7
MAP3K7 phosphorylates MAP3K14, CHUK/IKBKB, MAP2K3, MAP2K6 and NLK/135895103 [NLK]
CHUK/IKBKB ..> NFKB1/NFKB2
MAP3K14 ..> NFKB1/NFKB2
MAP3K14 phosphorylates CHUK/IKBKB
TRADD -> TRAF2
TRADD -> CASP3 (indirect effect)
CASP3 -> STK4; PAK2
TRAF2 -> MAP3K5; TAB1
MAP3K5 phosphorylates MAP2K3 and MAP2K6
AKT3/AKT1/AKT2 -| MAP3K5; MAP2K4 (phosphorylation)
PTPN5/DUSP3 -| MAPK10/MAPK8/MAPK9; MAPK14 group (dephosphorylation)
GADD45G/GADD45A/GADD45B -> MAP3K4
MAP3K4 -> MAP2K3; MAP2K6 (phosphorylation)
TAB2 --- TRAF6
TAB2 -> MAP3K7
TAOK3/TAOK1 -> MAP2K3; MAP2K6 (phosphorylation)
PPM1B -| MAP3K7 (dephosphorylation)
PPP5C -| MAP3K5 (dephosphorylation)

Genes:
CASP3 (135879011): caspase 3 [K02187; EC 3.4.22.56]
NFKB1 (135879042): nuclear factor NF-kappa-B p105 subunit [K02580]
NGF (135878001): nerve growth factor, beta [K02582]
PRKCA (135888455): classical protein kinase C alpha type [K02677; EC 2.7.11.13]
HRAS (135878789): GTPase HRas [K02833]
SOS1 (135875930): son of sevenless [K03099]
SOS2 (135877048): son of sevenless [K03099]
TRADD (135889025): tumor necrosis factor receptor type 1-associated DEATH domain protein [K03171]
TRAF2 (135891289): TNF receptor-associated factor 2 [K03173; EC 2.3.2.27]
TRAF6 (135878290): TNF receptor-associated factor 6 [K03175; EC 2.3.2.27]
NTRK1 (135892350): neurotrophic tyrosine kinase receptor type 1 [K03176; EC 2.7.10.1]
HSPA8 (135889419): heat shock 70kDa protein 1/6/8 [K03283]
135892485: heat shock 70kDa protein 1/6/8 [K03283]
CACNA1A (135891581): voltage-dependent calcium channel P/Q type alpha-1A [K04344]
135891736: cAMP-dependent protein kinase catalytic subunit alpha-like [K04345; EC 2.7.11.11]
GNG12 (135882818): guanine nucleotide-binding protein G(I)/G(S)/G(O) subunit gamma-12 [K04347]
PPP3CC (135873471): serine/threonine-protein phosphatase 2B catalytic subunit [K04348; EC 3.1.3.16]
PPP3CA (135878965): serine/threonine-protein phosphatase 2B catalytic subunit [K04348; EC 3.1.3.16]
PPP3CB (135880803): serine/threonine-protein phosphatase 2B catalytic subunit [K04348; EC 3.1.3.16]
RASGRF1 (135884714): Ras-specific guanine nucleotide-releasing factor 1 [K04349]
RASGRP1 (135877388): RAS guanyl-releasing protein 1 [K04350]
RASA1 (135880271): Ras GTPase-activating protein 1 [K04352]
BDNF (135878081): brain-derived neurotrophic factor [K04355]
NTF3 (135891107): neurotrophin 3 [K04356]
FGF17 (135874498): fibroblast growth factor [K04358]
FGF3 (135878389): fibroblast growth factor [K04358]
FGF4 (135878626): fibroblast growth factor [K04358]
FGF20 (135879432): fibroblast growth factor [K04358]
FGF5 (135879525): fibroblast growth factor [K04358]
FGF10 (135880483): fibroblast growth factor [K04358]
FGF8 (135881416): fibroblast growth factor [K04358]
FGF18 (135882960): fibroblast growth factor [K04358]
FGF16 (135883808): fibroblast growth factor [K04358]
FGF7 (135884661): fibroblast growth factor [K04358]
FGF22 (135894284): fibroblast growth factor [K04358]
FGF9 (135894520): fibroblast growth factor [K04358]
FGF6 (135895643): fibroblast growth factor [K04358]
PDGFA (135884932): platelet-derived growth factor subunit A [K04359]
NTRK2 (135880004): neurotrophic tyrosine kinase receptor type 2 [K04360; EC 2.7.10.1]
EGFR (135874602): epidermal growth factor receptor [K04361; EC 2.7.10.1]
FGFR1 (135873608): fibroblast growth factor receptor 1 [K04362; EC 2.7.10.1]
PDGFRA (135879305): platelet-derived growth factor receptor alpha [K04363; EC 2.7.10.1]
GRB2 (135888488): growth factor receptor-bound protein 2 [K04364]
BRAF (135873114): B-Raf proto-oncogene serine/threonine-protein kinase [K04365; EC 2.7.11.1]
RAF1 (135881820): RAF proto-oncogene serine/threonine-protein kinase [K04366; EC 2.7.11.1]
MAP2K1 (135884495): mitogen-activated protein kinase kinase 1 [K04368; EC 2.7.12.2]
MAP2K2 (135894034): mitogen-activated protein kinase kinase 2 [K04369; EC 2.7.12.2]
LAMTOR3 (135878866): ragulator complex protein LAMTOR3 [K04370]
MKNK1 (135882321): MAP kinase interacting serine/threonine kinase [K04372; EC 2.7.11.1]
MKNK2 (135894101): MAP kinase interacting serine/threonine kinase [K04372; EC 2.7.11.1]
RPS6KA2 (135875588): ribosomal protein S6 kinase alpha-1/2/3/6 [K04373; EC 2.7.11.1]
RPS6KA6 (135883357): ribosomal protein S6 kinase alpha-1/2/3/6 [K04373; EC 2.7.11.1]
RPS6KA1 (135893873): ribosomal protein S6 kinase alpha-1/2/3/6 [K04373; EC 2.7.11.1]
RPS6KA3 (135895699): ribosomal protein S6 kinase alpha-1/2/3/6 [K04373; EC 2.7.11.1]
ATF4 (135873009): cyclic AMP-dependent transcription factor ATF-4 [K04374]
ELK4 (135878142): ETS domain-containing protein Elk-4 [K04376]
MYC (135874465): Myc proto-oncogene protein [K04377]
FOS (135878059): proto-oncogene protein c-fos [K04379]
RAC1 (135884928): Ras-related C3 botulinum toxin substrate 1 [K04392]
CDC42 (135893604): cell division control protein 42 [K04393]
GADD45G (135880420): growth arrest and DNA-damage-inducible protein [K04402]
GADD45A (135882570): growth arrest and DNA-damage-inducible protein [K04402]
GADD45B (135894014): growth arrest and DNA-damage-inducible protein [K04402]
TAB1 (135877322): TAK1-binding protein 1 [K04403]
TAB2 (135876105): TAK1-binding protein 2 [K04404]
MAP4K3 (135875466): mitogen-activated protein kinase kinase kinase kinase 3 [K04406; EC 2.7.11.1]
NRK (135883642): mitogen-activated protein kinase kinase kinase kinase 4 [K04407; EC 2.7.11.1]
MAP4K4 (135895578): mitogen-activated protein kinase kinase kinase kinase 4 [K04407; EC 2.7.11.1]
PAK2 (135883260): p21-activated kinase 2 [K04410; EC 2.7.11.1]
STK4 (135886526): serine/threonine kinase 4 [K04411]
MAP3K9 (135877707): mitogen-activated protein kinase kinase kinase 9 [K04417; EC 2.7.11.25]
MAP3K2 (135885564): mitogen-activated protein kinase kinase kinase 2 [K04420; EC 2.7.11.25]
135873869: mitogen-activated protein kinase kinase kinase 3 [K04421; EC 2.7.11.25]
MAP3K3 (135894438): mitogen-activated protein kinase kinase kinase 3 [K04421; EC 2.7.11.25]
MAP3K20 (135885650): sterile alpha motif and leucine zipper containing kinase AZK [K04424; EC 2.7.11.25]
MAP3K5 (135875598): mitogen-activated protein kinase kinase kinase 5 [K04426; EC 2.7.11.25]
MAP3K7 (135875503): mitogen-activated protein kinase kinase kinase 7 [K04427; EC 2.7.11.25]
MAP3K4 (135876252): mitogen-activated protein kinase kinase kinase 4 [K04428; EC 2.7.11.25]
TAOK3 (135890493): thousand and one amino acid protein kinase [K04429; EC 2.7.11.1]
TAOK1 (135890705): thousand and one amino acid protein kinase [K04429; EC 2.7.11.1]
MAP2K4 (135887354): mitogen-activated protein kinase kinase 4 [K04430; EC 2.7.12.2]
MAP2K3 (135884681): mitogen-activated protein kinase kinase 3 [K04432; EC 2.7.12.2]
MAP2K6 (135887824): mitogen-activated protein kinase kinase 6 [K04433; EC 2.7.12.2]
MAPK8IP1 (135878109): mitogen-activated protein kinase 8 interacting protein 1 [K04434]
FLNA (135895008): filamin-A [K04437]
CRKL (135890228): C-crk adapter molecule crk [K04438]
ARRB1 (135873357): beta-arrestin [K04439]
MAPK10 (135878888): mitogen-activated protein kinase 8/9/10 (c-Jun N-terminal kinase) [K04440; EC 2.7.11.24]
MAPK8 (135881756): mitogen-activated protein kinase 8/9/10 (c-Jun N-terminal kinase) [K04440; EC 2.7.11.24]
MAPK9 (135882642): mitogen-activated protein kinase 8/9/10 (c-Jun N-terminal kinase) [K04440; EC 2.7.11.24]
MAPK14 (135876983): p38 MAP kinase [K04441; EC 2.7.11.24]
MAPK12 (135878385): p38 MAP kinase [K04441; EC 2.7.11.24]
MAPK13 (135878776): p38 MAP kinase [K04441; EC 2.7.11.24]
MAPK11 (135895196): p38 MAP kinase [K04441; EC 2.7.11.24]
MAPKAPK5 (135890621): mitogen-activated protein kinase-activated protein kinase 5 [K04442; EC 2.7.11.1]
MAPKAPK2 (135877525): mitogen-activated protein kinase-activated protein kinase 2 [K04443; EC 2.7.11.1]
MAPKAPK3 (135881435): mitogen-activated protein kinase-activated protein kinase 3 [K04444; EC 2.7.11.1]
NFATC1 (135874219): nuclear factor of activated T-cells, cytoplasmic 1 [K04446]
JUN (135882485): transcription factor AP-1 [K04448]
MAX (135877559): Max protein [K04453]
MEF2C (135880609): MADS-box transcription enhancer factor 2C [K04454]
AKT3 (135875825): RAC serine/threonine-protein kinase [K04456; EC 2.7.11.1]
AKT1 (135878759): RAC serine/threonine-protein kinase [K04456; EC 2.7.11.1]
AKT2 (135892956): RAC serine/threonine-protein kinase [K04456; EC 2.7.11.1]
PPM1A (135877033): protein phosphatase 1A [K04457; EC 3.1.3.16]
DUSP8 (135878378): dual specificity protein phosphatase [K04459; EC 3.1.3.16, 3.1.3.48]
DUSP4 (135879181): dual specificity protein phosphatase [K04459; EC 3.1.3.16, 3.1.3.48]
DUSP5 (135880875): dual specificity protein phosphatase [K04459; EC 3.1.3.16, 3.1.3.48]
DUSP7 (135881180): dual specificity protein phosphatase [K04459; EC 3.1.3.16, 3.1.3.48]
DUSP16 (135894442): dual specificity protein phosphatase [K04459; EC 3.1.3.16, 3.1.3.48]
PPP5C (135893160): serine/threonine-protein phosphatase 5 [K04460; EC 3.1.3.16]
PPM1B (135875550): protein phosphatase 1B [K04461; EC 3.1.3.16]
MECOM (135883450): [histone H3]-lysine9 N-methyltransferase (ecotropic virus integration site 1 protein) [K04462; EC 2.1.1.367]
MAP3K14 (135894387): mitogen-activated protein kinase kinase kinase 14 [K04466; EC 2.7.11.25]
CHUK (135881816): inhibitor of nuclear factor kappa-B kinase subunit alpha [K04467; EC 2.7.11.10]
NLK (135890723): nemo like kinase [K04468; EC 2.7.11.24]
135895103: nemo like kinase [K04468; EC 2.7.11.24]
NFKB2 (135881013): nuclear factor of kappa light polypeptide gene enhancer in B-cells 2 [K04469]
INS (135878284): insulin [K04526]
INSR (135894334): insulin receptor [K04527; EC 2.7.10.1]
TGFBR1 (135874519): TGF-beta receptor type-1 [K04674; EC 2.7.11.30]
IL1RAP (135883747): interleukin 1 receptor accessory protein [K04723]
MYD88 (135874303): myeloid differentiation primary response protein MyD88 [K04729]
IRAK4 (135880953): interleukin-1 receptor-associated kinase 4 [K04733; EC 2.7.11.1]
CACNA1B (135891126): voltage-dependent calcium channel N type alpha-1B [K04849]
CACNA1C (135877779): voltage-dependent calcium channel L type alpha-1C [K04850]
CACNA1D (135880846): voltage-dependent calcium channel L type alpha-1D [K04851]
CACNA1E (135882191): voltage-dependent calcium channel R type alpha-1E [K04852]
CACNA1G (135887608): voltage-dependent calcium channel T type alpha-1G [K04854]
CACNA1H (135884927): voltage-dependent calcium channel T type alpha-1H [K04855]
CACNA1S (135877130): voltage-dependent calcium channel L type alpha-1S [K04857]
CACNA2D1 (135892423): voltage-dependent calcium channel alpha-2/delta-1 [K04858]
CACNA2D3 (135881352): voltage-dependent calcium channel alpha-2/delta-3 [K04860]
CACNG1 (135888489): voltage-dependent calcium channel gamma-1 [K04866]
CACNG3 (135884884): voltage-dependent calcium channel gamma-3 [K04868]
CACNG4 (135888295): voltage-dependent calcium channel gamma-4 [K04869]
CACNG5 (135888338): voltage-dependent calcium channel gamma-5 [K04870]
CACNG7 (135893236): voltage-dependent calcium channel gamma-7 [K04872]
ERBB2 (135894605): receptor tyrosine-protein kinase erbB-2 [K05083; EC 2.7.10.1]
ERBB3 (135892059): receptor tyrosine-protein kinase erbB-3 [K05084; EC 2.7.10.1]
ERBB4 (135885326): receptor tyrosine-protein kinase erbB-4 [K05085; EC 2.7.10.1]
IGF1R (135884910): insulin-like growth factor 1 receptor [K05087; EC 2.7.10.1]
PDGFRB (135882256): platelet-derived growth factor receptor beta [K05089; EC 2.7.10.1]
KIT (135879020): proto-oncogene tyrosine-protein kinase Kit [K05091; EC 2.7.10.1]
FGFR2 (135881144): fibroblast growth factor receptor 2 [K05093; EC 2.7.10.1]
FGFR3 (135879130): fibroblast growth factor receptor 3 [K05094; EC 2.7.10.1]
FGFR4 (135882451): fibroblast growth factor receptor 4 [K05095; EC 2.7.10.1]
FLT1 (135873125): FMS-like tyrosine kinase 1 [K05096; EC 2.7.10.1]
135883545: FMS-like tyrosine kinase 1 [K05096; EC 2.7.10.1]
FLT4 (135882163): FMS-like tyrosine kinase 4 [K05097; EC 2.7.10.1]
KDR (135878924): kinase insert domain protein receptor [K05098; EC 2.7.10.1]
MET (135881512): proto-oncogene tyrosine-protein kinase Met [K05099; EC 2.7.10.1]
EPHA2 (135893451): Eph receptor A2 [K05103; EC 2.7.10.1]
TEK (135880100): endothelial-specific receptor tyrosine kinase [K05121; EC 2.7.10.1]
RET (135881543): proto-oncogene tyrosine-protein kinase Ret [K05126; EC 2.7.10.1]
VEGFA (135875770): vascular endothelial growth factor A [K05448]
VEGFC (135879061): vascular endothelial growth factor C/D [K05449]
VEGFD (135895171): vascular endothelial growth factor C/D [K05449]
PDGFC (135879484): platelet derived growth factor C/D [K05450]
PDGFD (135895454): platelet derived growth factor C/D [K05450]
IGF1 (135887137): insulin-like growth factor 1 [K05459]
HGF (135889224): hepatocyte growth factor [K05460]
KITLG (135895269): KIT ligand [K05461]
EFNA5 (135880509): ephrin-A [K05462]
EFNA3 (135892644): ephrin-A [K05462]
EFNA2 (135894227): ephrin-A [K05462]
ANGPT1 (135874204): angiopoietin 1 [K05465]
ANGPT2 (135876038): angiopoietin 2 [K05466]
PPP3R1 (135875699): serine/threonine-protein phosphatase 2B regulatory subunit [K06268]
IKBKB (135874368): inhibitor of nuclear factor kappa-B kinase subunit beta [K07209; EC 2.7.11.10]
KRAS (135873965): GTPase KRas [K07827]
NRAS (135878218): GTPase NRas [K07828]
135885401: GTPase NRas [K07828]
RRAS2 (135877277): Ras-related protein R-Ras2 [K07830]
RRAS (135895073): Ras-related protein R-Ras2 [K07830]
MRAS (135885572): Ras-related protein M-Ras [K07831]
RAP1B (135876209): Ras-related protein Rap-1B [K07836]
RAC2 (135895307): Ras-related C3 botulinum toxin substrate 2 [K07860]
RAPGEF2 (135879507): Rap guanine nucleotide exchange factor 2 [K08018]
NF1 (135890693): neurofibromin 1 [K08052]
RASA2 (135883492): Ras GTPase-activating protein 2 [K08053]
RASGRF2 (135879966): Ras-specific guanine nucleotide-releasing factor 2 [K12326]
RASGRP2 (135880982): RAS guanyl-releasing protein 2 [K12361]
RASGRP3 (135876275): RAS guanyl-releasing protein 3 [K12362]
TGFB2 (135875912): transforming growth factor beta-2 [K13376]
TGFB3 (135878212): transforming growth factor beta-3 [K13377]
IGF2 (135878364): insulin-like growth factor 2 [K13769]
135877751: cytosolic phospholipase A2 epsilon-like [K16342; EC 3.1.1.4]
RPS6KA4 (135881491): ribosomal protein S6 kinase alpha-4 [K16510; EC 2.7.11.1]
NFATC3 (135888611): nuclear factor of activated T-cells, cytoplasmic 3 [K17333]
DUSP3 (135894533): dual specificity protein phosphatase 3 [K17614; EC 3.1.3.16, 3.1.3.48]
PTPN5 (135877804): tyrosine-protein phosphatase non-receptor type 5 [K18018; EC 3.1.3.48]
FGF1 (135882677): fibroblast growth factor 1 [K18496]
PRKCB (135885161): classical protein kinase C beta type [K19662; EC 2.7.11.13]
PRKCG (135893031): classical protein kinase C gamma type [K19663; EC 2.7.11.13]
DUSP1 (135882552): dual specificity protein phosphatase 1 [K21278; EC 3.1.3.16, 3.1.3.48]
DUSP6 (135892069): dual specificity protein phosphatase 6 [K21946; EC 3.1.3.16, 3.1.3.48]
FGF23 (135887847): fibroblast growth factor 23 [K22428]

This pathway is MAPK signaling pathway - Emys orbicularis (European pond turtle).
KEGG pathway eob04010
Class: Environmental Information Processing > Signal transduction
